A KEGG organism pathway
Organism: Polyangium aurulentum (Prokaryotes > Bacteria > Myxococcota > Polyangium)
Genes are placed on KEGG's reference pathway by orthology. The organism may not use every step.

Reaction sequence 1:
1) GDP-mannose => GDP-4-dehydro-6-deoxy-D-mannose. GDP-mannose <=> GDP-4-dehydro-6-deoxy-D-mannose + H2O (R00888, EC 4.2.1.47). Catalysed by GDPmannose 4,6-dehydratase: gmd (E8A73_018810).
2) GDP-4-dehydro-6-deoxy-D-mannose => GDP-L-fucose. GDP-L-fucose + NADP+ <=> GDP-4-dehydro-6-deoxy-D-mannose + NADPH + H+ (R05692, EC 1.1.1.271). Catalysed by GDP-L-fucose synthase: E8A73_007670.

Reaction sequence 2 (genes listed for only part of it):
1) Sedoheptulose 7-phosphate <=> D-glycero-alpha-D-manno-Heptose 7-phosphate (R09769, EC 5.3.1.28). Catalysed by D-sedoheptulose 7-phosphate isomerase: E8A73_034150.
2) D-glycero-alpha-D-manno-Heptose 7-phosphate => D-glycero-alpha-D-manno-Heptose 1,7-bisphosphate. D-glycero-alpha-D-manno-Heptose 7-phosphate + ATP <=> D-glycero-alpha-D-manno-Heptose 1,7-bisphosphate + ADP (R09770, EC 2.7.1.168). Catalysed by D-glycero-alpha-D-manno-heptose-7-phosphate kinase: E8A73_015170, E8A73_034250.
3) D-glycero-alpha-D-manno-Heptose 1,7-bisphosphate => D-glycero-alpha-D-manno-Heptose 1-phosphate. D-glycero-alpha-D-manno-Heptose 1,7-bisphosphate + H2O <=> D-glycero-alpha-D-manno-Heptose 1-phosphate + Orthophosphate (R09771, EC 3.1.3.83). Catalysed by D-glycero-D-manno-heptose 1,7-bisphosphate phosphatase: E8A73_034145.
4) D-glycero-alpha-D-manno-Heptose 1-phosphate => GDP-D-glycero-alpha-D-manno-heptose. Reaction R09772. No gene is listed for this step.

Reaction sequence 3 (genes listed for only part of it):
1) D-Glucose 1-phosphate <=> CDP-glucose. CTP + D-Glucose 1-phosphate <=> Diphosphate + CDP-glucose (R00956, EC 2.7.7.33). Catalysed by glucose-1-phosphate cytidylyltransferase: rfbF (E8A73_007195).
2) CDP-glucose => CDP-4-dehydro-6-deoxy-D-glucose. CDP-glucose <=> CDP-4-dehydro-6-deoxy-D-glucose + H2O (R02426, EC 4.2.1.45). Catalysed by CDP-glucose 4,6-dehydratase: rfbG (E8A73_007190).
3) CDP-4-dehydro-6-deoxy-D-glucose => CDP-4-dehydro-3,6-dideoxy-D-glucose. Reaction R03391 or R03392. No gene is listed for this step.
4) CDP-4-dehydro-3,6-dideoxy-D-glucose => CDP-3,6-dideoxy-D-glucose. Reaction R04265. No gene is listed for this step.
5) CDP-3,6-dideoxy-D-glucose <=> CDP-3,6-dideoxy-D-mannose (R04266, EC 5.1.3.10). Catalysed by CDP-paratose 2-epimerase: E8A73_002600.

Reaction sequence 4 (genes listed for only part of it):
1) UDP-N-acetyl-alpha-D-glucosamine => UDP-N-acetyl-2-amino-2-deoxy-D-glucuronate. UDP-N-acetyl-alpha-D-glucosamine + 2 NAD+ + H2O <=> UDP-N-acetyl-2-amino-2-deoxy-D-glucuronate + 2 NADH + 2 H+ (R00421, EC 1.1.1.136). Catalysed by UDP-N-acetyl-D-glucosamine dehydrogenase: E8A73_043265.
2) UDP-N-acetyl-2-amino-2-deoxy-D-glucuronate <=> UDP-N-acetyl-D-galactosaminuronic acid (R08706, EC 5.1.3.45). Catalysed by UDP-N-acetylglucosamine/UDP-N-acetyl-alpha-D-glucosaminouronate 4-epimerase: E8A73_035265.
3) From the substrate of step 1: UDP-N-acetyl-alpha-D-glucosamine <=> UDP-N-acetyl-D-galactosamine (R00418, EC 5.1.3.7). Catalysed by UDP-N-acetylglucosamine/UDP-N-acetyl-alpha-D-glucosaminouronate 4-epimerase: E8A73_035265.
4) UDP-N-acetyl-D-galactosamine => UDP-N-acetyl-D-galactosaminuronic acid. Reaction R06894. No gene is listed for this step.

Further reactions:
  UDP-N-acetyl-alpha-D-glucosamine => UDP-2-acetamido-2,6-dideoxy-beta-L-arabino-hexos-4-ulose. UDP-N-acetyl-alpha-D-glucosamine <=> UDP-2-acetamido-2,6-dideoxy-beta-L-arabino-hexos-4-ulose + H2O (R09697, EC 4.2.1.115). Catalysed by UDP-N-acetylglucosamine 4,6-dehydratase: pseB (E8A73_043515).
  UDP-glucose => UDP-glucuronate. UDP-glucose + H2O + 2 NAD+ <=> UDP-glucuronate + 2 NADH + 2 H+ (R00286, EC 1.1.1.22). Catalysed by UDPglucose 6-dehydrogenase: E8A73_001825, E8A73_046465.
  Sedoheptulose 7-phosphate <=> D-glycero-beta-D-manno-Heptose 7-phosphate (R05645, EC 5.3.1.28). Catalysed by D-sedoheptulose 7-phosphate isomerase: E8A73_034150.
  D-glycero-beta-D-manno-Heptose 1,7-bisphosphate => D-glycero-beta-D-manno-Heptose 1-phosphate. D-glycero-beta-D-manno-Heptose 1,7-bisphosphate + H2O <=> D-glycero-beta-D-manno-Heptose 1-phosphate + Orthophosphate (R05647, EC 3.1.3.82). Catalysed by D-glycero-D-manno-heptose 1,7-bisphosphate phosphatase: E8A73_034145.
  UDP-2-acetamido-3-amino-2,3-dideoxy-alpha-D-glucuronate => UDP-2,3-diacetamido-2,3-dideoxy-alpha-D-glucuronate. Acetyl-CoA + UDP-2-acetamido-3-amino-2,3-dideoxy-alpha-D-glucuronate <=> CoA + UDP-2,3-diacetamido-2,3-dideoxy-alpha-D-glucuronate (R10100, EC 2.3.1.201). Catalysed by UDP-2-acetamido-3-amino-2,3-dideoxy-glucuronate N-acetyltransferase: E8A73_018830.
  dTDP-4-oxo-6-deoxy-D-glucose <=> dTDP-4-dehydro-beta-L-rhamnose (R06514, EC 5.1.3.13). Catalysed by dTDP-4-dehydrorhamnose 3,5-epimerase: E8A73_015465.
  D-Mannose 1-phosphate <=> GDP-mannose. GTP + D-Mannose 1-phosphate <=> Diphosphate + GDP-mannose (R00885, EC 2.7.7.13). Catalysed by mannose-1-phosphate guanylyltransferase: E8A73_034695; mannose-1-phosphate guanylyltransferase: E8A73_020530.
  D-Glucose 1-phosphate <=> UDP-glucose. UTP + D-Glucose 1-phosphate <=> Diphosphate + UDP-glucose (R00289, EC 2.7.7.9). Catalysed by UTP--glucose-1-phosphate uridylyltransferase: E8A73_012895.
  N-Acetyl-alpha-D-glucosamine 1-phosphate => UDP-N-acetyl-alpha-D-glucosamine. UTP + N-Acetyl-alpha-D-glucosamine 1-phosphate <=> Diphosphate + UDP-N-acetyl-alpha-D-glucosamine (R00416, EC 2.7.7.23). Catalysed by bifunctional UDP-N-acetylglucosamine pyrophosphorylase / glucosamine-1-phosphate N-acetyltransferase: glmU (E8A73_010305).

Compounds on the reference map, across all species:
UDP-glucose; UDP-N-acetyl-alpha-D-glucosamine; UDP-alpha-D-galactose; D-Fructose 6-phosphate; GDP-mannose; D-Glucose 1-phosphate; CMP-N-acetylneuraminate; UDP-glucuronate; UDP-N-acetyl-D-galactosamine; N-Acetylneuraminate; D-Mannose 6-phosphate; GDP-L-fucose; CDP-glucose; UDP-D-galacturonate; D-Mannose 1-phosphate; N-Acetyl-D-mannosamine; dTDP-4-dehydro-beta-L-rhamnose; dTDP-glucose; UDP-N-acetyl-D-mannosamine; CDP-4-dehydro-6-deoxy-D-glucose; GDP-4-dehydro-6-deoxy-D-mannose; CDP-abequose; UDP-L-iduronate; GDP-6-deoxy-D-talose; GDP-6-deoxy-D-mannose; dTDP-6-deoxy-beta-L-talose; dTDP-L-rhamnose; CDP-3,6-dideoxy-D-glucose; CDP-3,6-dideoxy-D-mannose; UDP-alpha-D-galactofuranose; dTDP-4-amino-4,6-dideoxy-D-glucose; CDP-4-dehydro-3,6-dideoxy-D-glucose; dTDP-4-amino-4,6-dideoxy-D-galactose; N-Acetyl-alpha-D-glucosamine 1-phosphate; UDP-N-acetyl-2-amino-2-deoxy-D-glucuronate; UDP-2-acetamido-4-dehydro-2,6-dideoxyglucose; UDP-2-acetamido-4-amino-2,4,6-trideoxy-alpha-D-glucose; dTDP-4-acetamido-4,6-dideoxy-D-glucose; UDP-N-acetyl-D-mannosaminouronate; dTDP-D-fucose; dTDP-4-oxo-6-deoxy-D-glucose; dTDP-3-oxo-6-deoxy-D-glucose; dTDP-3-amino-3,6-dideoxy-D-glucose; UDP-N-acetyl-D-galactosaminuronic acid; CDP-4-dehydro-3,6-dideoxy-D-glucose epimer; CDP-ascarylose; UDP-2,3-diacetamido-2,3-dideoxy-alpha-D-glucuronate; UDP-2,3-diacetamido-2,3-dideoxy-alpha-D-mannuronate; UDP-2-acetamido-2,6-dideoxy-beta-L-arabino-hexos-4-ulose; dTDP-3-amino-3,6-dideoxy-alpha-D-galactopyranose; dTDP-3-dehydro-6-deoxy-alpha-D-galactopyranose; UDP-4-amino-4,6-dideoxy-N-acetyl-beta-L-altrosamine; UDP-2,4-bis(acetamido)-2,4,6-trideoxy-beta-L-altropyranose; 2,4-Bis(acetamido)-2,4,6-trideoxy-beta-L-altropyranose; Pseudaminic acid; CMP-pseudaminic acid; dTDP-3-acetamido-3,6-dideoxy-alpha-D-galactopyranose; UDP-2-acetamido-3-amino-2,3-dideoxy-alpha-D-glucuronate; UDP-2-acetamido-2-deoxy-alpha-D-ribo-hex-3-uluronate; dTDP-4-acetamido-4,6-dideoxy-alpha-D-galactose; GDP-4-dehydro-3,6-dideoxy-alpha-D-mannose; GDP-beta-L-colitose; GDP-4-amino-4,6-dideoxy-alpha-D-mannose; GDP-4-acetamido-4,6-dideoxy-alpha-D-mannose; dTDP-alpha-D-fucofuranose; UDP-2-acetamido-2,6-dideoxy-beta-L-talose; UDP-2-acetamido-2,6-dideoxy-beta-L-lyxo-4-hexulose; UDP-N-acetyl-beta-L-fucosamine; UDP-2-acetamido-2-deoxy-alpha-D-galacturonamide; UDP-2,3-dideoxy-2-acetamido-3-acetamidino-alpha-D-mannuronic acid; UDP-2-acetamido-4-(D-alanylamino)-2,4,6-trideoxy-alpha-D-glucopyranose; UDP-2-acetamido-4-(D-alanylamino)-2,4,6-trideoxy-alpha-D-mannopyranose; 2-Acetamido-4-(D-alanylamino)-2,4,6-trideoxy-D-mannopyranose; 5-N-Acetyl-7-N-(D-alanyl)-legionaminic acid; CMP-5-N-acetyl-7-N-(D-alanyl)-legionaminic acid; UDP-2,4-diacetamido-2,4,6-trideoxy-beta-L-idose; UDP-2,4-diacetamido-2,4,6-trideoxy-beta-L-gulose; 2,4-Diacetamido-2,4,6-trideoxy-beta-L-gulose; 5,7-Diacetamido-3,5,7,9-tetradeoxy-L-glycero-D-galacto-non-2-ulosonic acid; CMP-5,7-diacetamido-3,5,7,9-tetradeoxy-L-glycero-D-galacto-non-2-ulosonic acid; dTDP-3-acetamido-3,6-dideoxy-alpha-D-glucose; UDP-2-acetamido-2,6-dideoxy-beta-L-mannose; UDP-2-acetamido-2,6-dideoxy-beta-L-glucose; UDP-2-acetamido-2,6-dideoxy-alpha-D-galactose; UDP-2-acetamido-2,6-dideoxy-alpha-D-glucose; UDP-2,6-dideoxy-2-acetamidino-beta-L-galactose; UDP-4-amino-4,6-dideoxy-N-acetyl-beta-L-idosamine; GDP-N-formyl-alpha-D-perosamine; UDP-2-acetamido-4-amino-2,4,6-trideoxy-D-galactose; UDP-2-acetamido-2-deoxy-L-altruronic acid

This pathway is O-Antigen nucleotide sugar biosynthesis - Polyangium aurulentum.
KEGG pathway pauu00541
Class: Metabolism > Glycan biosynthesis and metabolism

The O-antigen is a repetitive glycan polymer with a repeat unit of two to six sugar residues, and comprises the outermost and immunogenic domain of the lipopolysaccharide (map00540). Most of the sugar residues are derived from nucleotide sugars and the genes for their biosynthesis seem to be well conserved among Gram-negative bacterial species. They include UDP-sugars synthesized from Glc-1P via UDP-Glc or from GlcNAc-1P via UDP-GlcNAc, GDP-sugars synthesized from Fru-6P via GDP-Man, and dTDP-sugars and CDP-sugars synthesized from Glc-1P via dTDP-Glc and CDP-Glc, respectively. CMP-sugars are also synthesized from UDP-GlcNAc. The O-antigen nucleotide sugar biosynthesis genes often form gene clusters with glycosyltransferase genes and other processing genes such as for translocation and polymerization.

Modules complete in this genome:
  GDP-L-Fuc biosynthesis, GDP-Man => GDP-L-Fuc (M01016)

Related pathways:
  Amino sugar and nucleotide sugar metabolism
